Peptidoglycan recycling in Lampropedia aestuarii

Class: Cell wall biogenesis. Proteins placed by automatic annotation (unreviewed entries).

Member: anhydro-N-acetylmuramic acid kinase (EC 2.7.1.170). Genes: anmK (E8K88_09595, A0A4S5BTB4)
  1,6-anhydro-N-acetyl-beta-muramate + ATP + H2O = N-acetyl-D-muramate 6-phosphate + ADP + H(+) [RHEA:24952]
Member: UDP-N-acetylmuramate L-alanyl-gamma-D-glutamyl-meso-2,6-diaminoheptanedioate ligase (EC 6.3.2.45). Genes: mpl (E8K88_04910, A0A4S5BXP2)
  UDP-N-acetyl-alpha-D-muramate + L-alanyl-gamma-D-glutamyl-meso-2,6-diaminopimelate + ATP = UDP-N-acetyl-alpha-D-muramoyl-L-alanyl-gamma-D-glutamyl-meso-2,6-diaminopimelate + ADP + phosphate + H(+) [RHEA:29563]
Other members. Genes: nagZ (E8K88_00670, A0A4S5BUJ6)
